Purine metabolism in Isoptericola variabilis JZ7
Subsystem of EMBL GEMs Isoptericola variabilis JZ7, a genome-scale metabolic model of Isoptericola variabilis JZ7. It holds 3 reactions and 2 genes.
The model file names no subsystems; reactions are grouped by the subsystem or pathway that their identifiers have in BiGG, VMH, KEGG or MetaCyc, so a group may be only a fragment of its pathway.

- ATP + Deoxyguanosine -> ADP + DGMP + H+ in the cytosol. Deoxyguanosine kinase (EC 2.7.1.113, 2.7.1.145, 2.7.1.74), no gene assigned.
- Guanosine + H2O -> Guanine + D-Ribose in the cytosol. Gnnuc (EC 3.2.2.8), encoded by WP_084817836.1.
- ATP + IDP -> ADP + ITP in the cytosol. Nucleoside diphosphate kinase  ATPIDP (EC 2.7.4.6), encoded by WP_069984399.1.

Genes: WP_084817836.1, WP_069984399.1